Fatty acid beta-oxidation in Saccharomonospora amisosensis

Class: Lipid metabolism. Proteins placed by automatic annotation (unreviewed entries).

Member: 3-hydroxyacyl-CoA dehydrogenase (EC 1.1.1.35). Genes: FHU38_001164 (A0A7X5UMM9)
  a (3S)-3-hydroxyacyl-CoA + NAD(+) = a 3-oxoacyl-CoA + NADH + H(+) [RHEA:22432]
Other members. Genes: FHU38_002603 (A0A7X5UQA9)
